Arginine and proline metabolism - Seriola dumerili (greater amberjack)
KEGG pathway sdu00330
Organism: Seriola dumerili (greater amberjack) (Eukaryotes > Animals > Fishes > other Teleostei)
The steps and any description are KEGG's general ones. This genome's genes are matched to them by orthology.
Class: Metabolism > Amino acid metabolism

Proline metabolism (module M00972, complete in this genome):
1) L-Ornithine <=> L-Glutamate 5-semialdehyde. L-Ornithine + 2-Oxoglutarate <=> L-Glutamate 5-semialdehyde + L-Glutamate (R00667, EC 2.6.1.13). Catalysed by ornithine--oxo-acid transaminase: oat (111220400).
2) L-Glutamate 5-semialdehyde <=> (S)-1-Pyrroline-5-carboxylate. L-Glutamate 5-semialdehyde <=> (S)-1-Pyrroline-5-carboxylate + H2O (R03314). Non-enzymatic.
3) (S)-1-Pyrroline-5-carboxylate <=> L-Proline. L-Proline + NAD+ <=> (S)-1-Pyrroline-5-carboxylate + NADH + H+ (R01248, EC 1.5.1.2). Catalysed by pyrroline-5-carboxylate reductase: 111227077, pycr3 (111227572), pycr1b (111229255). Alternatively: L-Proline + NADP+ <=> (S)-1-Pyrroline-5-carboxylate + NADPH + H+ (R01251, EC 1.5.1.2). Catalysed by pyrroline-5-carboxylate reductase: 111227077, pycr3, pycr1b.
4) L-Proline => (S)-1-Pyrroline-5-carboxylate. L-Proline + Quinone <=> (S)-1-Pyrroline-5-carboxylate + Hydroquinone (R01253, EC 1.5.5.2). Catalysed by proline dehydrogenase: prodhb (111227343), prodha (111234226).

Creatine pathway (module M00047, complete in this genome):
1) L-Arginine <=> Guanidinoacetate. L-Arginine + Glycine <=> L-Ornithine + Guanidinoacetate (R00565, EC 2.1.4.1). Catalysed by glycine amidinotransferase: gatm (111224823).
2) Guanidinoacetate => Creatine. S-Adenosyl-L-methionine + Guanidinoacetate <=> S-Adenosyl-L-homocysteine + Creatine (R01883, EC 2.1.1.2). Catalysed by guanidinoacetate N-methyltransferase: gamt (111216321).
3) Creatine => Phosphocreatine. ATP + Creatine <=> ADP + Phosphocreatine (R01881, EC 2.7.3.2). Catalysed by creatine kinase: 111217871, ckba (111225295), 111229608, 111231710, 111237706; creatine kinase M-type: ckmb (111216822), ckma (111222197), zgc:172076 (111232932).
4) Phosphocreatine => Creatinine. Phosphocreatine <=> Creatinine + Orthophosphate (R07420). Non-enzymatic.

Proline biosynthesis, glutamate => proline (module M00015, complete in this genome):
1) L-Glutamate => L-Glutamyl 5-phosphate. ATP + L-Glutamate <=> ADP + L-Glutamyl 5-phosphate (R00239, EC 2.7.2.11). Catalysed by delta-1-pyrroline-5-carboxylate synthetase: aldh18a1 (111220059), 111220592.
2) L-Glutamyl 5-phosphate => L-Glutamate 5-semialdehyde. L-Glutamate 5-semialdehyde + Orthophosphate + NADP+ <=> L-Glutamyl 5-phosphate + NADPH + H+ (R03313, EC 1.2.1.41). Catalysed by delta-1-pyrroline-5-carboxylate synthetase: aldh18a1, 111220592.
3) L-Glutamate 5-semialdehyde <=> (S)-1-Pyrroline-5-carboxylate. L-Glutamate 5-semialdehyde <=> (S)-1-Pyrroline-5-carboxylate + H2O (R03314). Non-enzymatic.
4) (S)-1-Pyrroline-5-carboxylate <=> L-Proline. Reaction R01251 (111227077, pycr3, pycr1b), as in step 3 of module M00972.

Polyamine biosynthesis, arginine => ornithine => putrescine (module M00134, complete in this genome):
1) L-Arginine => L-Ornithine. L-Arginine + H2O <=> L-Ornithine + Urea (R00551, EC 3.5.3.1). Catalysed by arginase: arg1 (111219665), arg2 (111237155).
2) L-Ornithine => Putrescine. L-Ornithine <=> Putrescine + CO2 (R00670, EC 4.1.1.17). Catalysed by ornithine decarboxylase: odc1 (111225689).

GABA biosynthesis, eukaryotes, putrescine => GABA (module M00135, complete in this genome):
1) Putrescine => N-Acetylputrescine. Reaction R01156. No gene is listed for this step.
2) N-Acetylputrescine => N4-Acetylaminobutanal. N-Acetylputrescine + H2O + Oxygen <=> N4-Acetylaminobutanal + Ammonia + Hydrogen peroxide (R04025, EC 1.4.3.4). Catalysed by monoamine oxidase: maoa (111237990), si:ch211-127i16.2 (111238498).
3) N4-Acetylaminobutanal => 4-Acetamidobutanoate. N4-Acetylaminobutanal + NAD+ + H2O <=> 4-Acetamidobutanoate + NADH + H+ (R05050, EC 1.2.1.3). Catalysed by aldehyde dehydrogenase (NAD+): aldh3a2b (111217232), aldh16a1 (111223768), aldh2 (111225913), 111226283, 111226286; aldehyde dehydrogenase family 9 member A1: aldh9a1b (111228945), 111231960; aldehyde dehydrogenase family 7 member A1: aldh7a1 (111217230).
4) 4-Acetamidobutanoate => 4-Aminobutanoate. Reaction R01987. No gene is listed for this step.

Polyamine biosynthesis, arginine => agmatine => putrescine => spermidine (module M00133, partly present):
1) L-Arginine => Agmatine. Reaction R00566. No gene is listed for this step.
2) Agmatine => Putrescine. Reaction R01157. No gene is listed for this step.
3) New starting compound: S-Adenosyl-L-methionine => S-Adenosylmethioninamine. S-Adenosyl-L-methionine + H+ <=> S-Adenosylmethioninamine + CO2 (R00178, EC 4.1.1.50). Catalysed by S-adenosylmethionine decarboxylase: amd1 (111240169).
4) S-Adenosylmethioninamine + Putrescine => Spermidine. S-Adenosylmethioninamine + Putrescine <=> 5'-Methylthioadenosine + Spermidine (R01920, EC 2.5.1.16). Catalysed by spermidine synthase: srm (111219116).

Further reactions:
  L-Glutamate 5-semialdehyde => L-Glutamate. L-Glutamate 5-semialdehyde + NADP+ + H2O <=> L-Glutamate + NADPH + H+ (R13148, EC 1.2.1.88). Catalysed by 1-pyrroline-5-carboxylate dehydrogenase: aldh4a1 (111219507).
  L-Arginine => N(omega)-Hydroxyarginine. L-Arginine + Oxygen + NADPH + H+ <=> N(omega)-Hydroxyarginine + NADP+ + H2O (R00558, EC 1.14.13.39). Catalysed by nitric-oxide synthase, brain: nos1 (111227324).
  N(omega)-Hydroxyarginine => Nitric oxide. NADPH + 2 N(omega)-Hydroxyarginine + 2 Oxygen + H+ <=> NADP+ + 2 Nitric oxide + 2 L-Citrulline + 2 H2O (R00111, EC 1.14.13.39). Catalysed by nitric-oxide synthase, brain: nos1.
  4-Guanidinobutanoate <=> 4-Aminobutanoate. 4-Guanidinobutanoate + H2O <=> 4-Aminobutanoate + Urea (R01990, EC 3.5.3.7). Catalysed by taurocyamine/4-guanidinobutanoate/3-guanidinopropanoate hydrolase: agmat (111235063).
  4-Aminobutanoate => 4-Guanidinobutanoate. L-Arginine + 4-Aminobutanoate <=> L-Ornithine + 4-Guanidinobutanoate (R01989, EC 2.1.4.1). Catalysed by glycine amidinotransferase: gatm.
  4-Aminobutanoate => Homocarnosine. Homocarnosine + H2O <=> 4-Aminobutanoate + L-Histidine (R01992, EC 3.4.13.18). Catalysed by cytosolic nonspecific dipeptidase: cndp2 (111223447).
  Putrescine => 4-Aminobutyraldehyde. Putrescine + Oxygen + H2O <=> 4-Aminobutyraldehyde + Ammonia + Hydrogen peroxide (R01151, EC 1.4.3.22). Catalysed by diamine oxidase: aoc1 (111228279).
  4-Aminobutyraldehyde => 4-Aminobutanoate. 4-Aminobutyraldehyde + NADP+ + H2O <=> 4-Aminobutanoate + NADPH + H+ (R01986, EC 1.2.1.3). Catalysed by aldehyde dehydrogenase (NAD+): aldh3a2b, aldh16a1, aldh2, 111226283, 111226286; aldehyde dehydrogenase family 9 member A1: aldh9a1b, 111231960; aldehyde dehydrogenase family 7 member A1: aldh7a1.
  4-Aminobutyraldehyde => 4-Aminobutanoate. 4-Aminobutyraldehyde + NAD+ + H2O <=> 4-Aminobutanoate + NADH + H+ (R02549, EC 1.2.1.3). Catalysed by aldehyde dehydrogenase (NAD+): aldh3a2b, aldh16a1, aldh2, 111226283, 111226286; aldehyde dehydrogenase family 9 member A1: aldh9a1b, 111231960; aldehyde dehydrogenase family 7 member A1: aldh7a1.
  Putrescine => N-Acetylputrescine. Acetyl-CoA + Putrescine <=> CoA + N-Acetylputrescine (R01154, EC 2.3.1.57). Catalysed by diamine N-acetyltransferase: 111234361, sat2b (111234464), sat2a.1 (111235580), sat1 (111238314).
  S-Adenosylmethioninamine + Spermidine => Spermine. S-Adenosylmethioninamine + Spermidine <=> 5'-Methylthioadenosine + Spermine (R02869, EC 2.5.1.22). Catalysed by spermine synthase: sms (111234621).
  Spermine => Spermidine. Spermine + Oxygen + H2O <=> Spermidine + 3-Aminopropanal + Hydrogen peroxide (R09076, EC 1.5.3.16). Catalysed by spermine oxidase: smox (111236651).
  L-Glutamate 5-semialdehyde => L-Glutamate. L-Glutamate 5-semialdehyde + NAD+ + H2O <=> L-Glutamate + NADH + H+ (R00245, EC 1.2.1.88). Catalysed by 1-pyrroline-5-carboxylate dehydrogenase: aldh4a1.
  (S)-1-Pyrroline-5-carboxylate => L-Glutamate. (S)-1-Pyrroline-5-carboxylate + NAD+ + 2 H2O <=> L-Glutamate + NADH + H+ (R00707, EC 1.2.1.88). Catalysed by 1-pyrroline-5-carboxylate dehydrogenase: aldh4a1.
  L-Proline => Hydroxyproline. L-Proline + 2-Oxoglutarate + Oxygen <=> Hydroxyproline + Succinate + CO2 (R01252, EC 1.14.11.2). Catalysed by prolyl 4-hydroxylase: p4ha3 (111232279), p4ha2 (111234357), p4ha1b (111235271), 111237085.
  Hydroxyproline => L-1-Pyrroline-3-hydroxy-5-carboxylate. Hydroxyproline + Quinone <=> L-1-Pyrroline-3-hydroxy-5-carboxylate + Hydroquinone (R03295, EC 1.5.5.3). Catalysed by hydroxyproline dehydrogenase: prodh2 (111219983).
  L-1-Pyrroline-3-hydroxy-5-carboxylate => Hydroxyproline. Hydroxyproline + NAD+ <=> L-1-Pyrroline-3-hydroxy-5-carboxylate + NADH + H+ (R03291, EC 1.5.1.2). Catalysed by pyrroline-5-carboxylate reductase: 111227077, pycr3, pycr1b.
  L-1-Pyrroline-3-hydroxy-5-carboxylate => Hydroxyproline. Hydroxyproline + NADP+ <=> L-1-Pyrroline-3-hydroxy-5-carboxylate + NADPH + H+ (R03293, EC 1.5.1.2). Catalysed by pyrroline-5-carboxylate reductase: 111227077, pycr3, pycr1b.
  L-4-Hydroxyglutamate semialdehyde => L-erythro-4-Hydroxyglutamate. L-erythro-4-Hydroxyglutamate + NADH + H+ <=> L-4-Hydroxyglutamate semialdehyde + NAD+ + H2O (R05051, EC 1.2.1.88). Catalysed by 1-pyrroline-5-carboxylate dehydrogenase: aldh4a1.
  L-erythro-4-Hydroxyglutamate => (4R)-4-Hydroxy-2-oxoglutarate. L-erythro-4-Hydroxyglutamate + 2-Oxoglutarate <=> (4R)-4-Hydroxy-2-oxoglutarate + L-Glutamate (R05052, EC 2.6.1.1). Catalysed by aspartate aminotransferase, cytoplasmic: got1l1 (111227212), got1 (111235370), 111235841; aspartate aminotransferase, mitochondrial: got2 (111220292).
  (4R)-4-Hydroxy-2-oxoglutarate => Glyoxylate + Pyruvate. (4R)-4-Hydroxy-2-oxoglutarate <=> Pyruvate + Glyoxylate (R00471, EC 4.1.3.16). Catalysed by 4-hydroxy-2-oxoglutarate aldolase: hoga1 (111235845).
  L-1-Pyrroline-3-hydroxy-5-carboxylate => L-erythro-4-Hydroxyglutamate. L-1-Pyrroline-3-hydroxy-5-carboxylate + NAD+ + 2 H2O <=> L-erythro-4-Hydroxyglutamate + NADH + H+ (R04444, EC 1.2.1.88). Catalysed by 1-pyrroline-5-carboxylate dehydrogenase: aldh4a1.
  L-1-Pyrroline-3-hydroxy-5-carboxylate => L-erythro-4-Hydroxyglutamate. L-1-Pyrroline-3-hydroxy-5-carboxylate + NADP+ + 2 H2O <=> L-erythro-4-Hydroxyglutamate + NADPH + H+ (R04445, EC 1.2.1.88). Catalysed by 1-pyrroline-5-carboxylate dehydrogenase: aldh4a1.
  D-Proline => 1-Pyrroline-2-carboxylate. D-Proline + Oxygen <=> 1-Pyrroline-2-carboxylate + Hydrogen peroxide (R02894, EC 1.4.3.3). Catalysed by D-amino-acid oxidase: dao (111230126).
  Peptide => L-Proline. Peptide + H2O <=> L-Proline + Peptide (R00135, EC 3.4.11.5). Catalysed by cytosol aminopeptidase: lap3 (111216660).
  trans-3-Hydroxy-L-proline => 1-Pyrroline-2-carboxylate. trans-3-Hydroxy-L-proline <=> 1-Pyrroline-2-carboxylate + H2O (R04374, EC 4.2.1.77). Catalysed by trans-L-3-hydroxyproline dehydratase: l3hypdh (111216353).

Modules complete in this genome:
  Polyamine biosynthesis, arginine => ornithine => putrescine (M00134)
  GABA biosynthesis, eukaryotes, putrescine => GABA (M00135)
  Creatine pathway (M00047)
  Proline biosynthesis, glutamate => proline (M00015)
  Proline degradation, proline => glutamate (M00970)
  Proline metabolism (M00972)
